CoA synthesis in Neisseria subflava NJ9703
Subsystem of AGORA2 Neisseria subflava NJ9703, a genome-scale metabolic model of Neisseria subflava NJ9703, version 2.01. It holds 12 reactions and 10 genes.
Reactions are grouped by the subsystem they have in other AGORA2 strains.

- apoprotein + CoA => acyl carrier protein + H+ + adenosine 3,5-bismonophosphate(4-) in the cytoplasm. acyl-carrier protein synthase (EC 2.7.8.7), encoded by g.2187.peg.743.
- ATP + pantetheine <=> ADP + H+ + Pantetheine 4-phosphate in the cytoplasm. ATP:Pantothenate 4-Phosphotransferase (EC 2.7.1.33), encoded by 546268.4.2127_9.peg.
- ATP + H+ + Pantetheine 4-phosphate => Dephospho-CoA + Diphosphate in the cytoplasm. Phosphopantetheine Adenylyltransferase (Ec 2.7.7.3), encoded by 546268.4.170_15.peg.
- ATP + Dephospho-CoA => ADP + CoA + H+ in the cytoplasm. Dephospho Coenzyme A Kinase (EC 2.7.1.24), encoded by 546268.4.92_12.peg.
- 2-Dehydropantoate <=> 3-methyl-2-oxobutanoate + formaldehyde in the cytoplasm. 2 dehydropantoate formaldehyde lyase 3 methyl 2 oxobutanoate forming, encoded by g.2187.peg.1591.
- 3-methyl-2-oxobutanoate + H2O + 5,10-Methylenetetrahydrofolate => 2-Dehydropantoate + 5,6,7,8-Tetrahydrofolate in the cytoplasm. 3-methyl-2-oxobutanoate hydroxymethyltransferase (EC 2.1.2.11), encoded by 546268.4.2213.peg.
- 2-Dehydropantoate + H+ + NADPH <=> NADP+ + (R)-Pantoate in the cytoplasm. 2 dehydropantoate 2 reductase (EC 1.1.1.169), encoded by g.2187.peg.1874.
- beta-alanine + ATP + (R)-Pantoate => AMP + H+ + (R)-Pantothenate + Diphosphate in the cytoplasm. pantothenate synthase (EC 6.3.2.1), encoded by 546268.4.2214.peg.
- ATP + (R)-Pantothenate => D-4-Phosphopantothenate + ADP + H+ in the cytoplasm. Pantothenate Kinase (EC 2.7.1.33), encoded by 546268.4.2127_9.peg.
- D-4-Phosphopantothenate + ATP + L-cysteine => N-((R)-4-Phosphopantothenoyl)-L-cysteine + AMP + H+ + Diphosphate in the cytoplasm. Phosphopantothenate-Cysteine Ligase (EC 6.3.2.-, 6.3.2.5), encoded by 546268.4.peg.916.
- N-((R)-4-Phosphopantothenoyl)-L-cysteine + H+ => CO2 + Pantetheine 4-phosphate in the cytoplasm. Phosphopantothenoylcysteine Decarboxylase (EC 4.1.1.36), encoded by 546268.4.916.peg.
- D-4-Phosphopantothenate + CTP + L-cysteine => N-((R)-4-Phosphopantothenoyl)-L-cysteine + CMP + H+ + Diphosphate in the cytoplasm. (R)-4-Phosphopantothenate:L-Cysteine Ligase Ec:6.3.2.5, encoded by 546268.4.916.peg.